Monoterpenoid biosynthesis in Kaistella daneshvariae
Subsystem of 2487074.3 (emmamglass/ProbioticsAndWomensHealth), a genome-scale metabolic model of Kaistella daneshvariae. It holds 3 reactions and 1 gene.
The model file names no subsystems; reactions are grouped by the subsystem or pathway that their identifiers have in BiGG, VMH, KEGG or MetaCyc, so a group may be only a fragment of its pathway.

reaction | equation | compartment | EC | gene rule | PMID
rxn01786_c: (-)-Limonene,NADPH:oxygen oxidoreductase (6-hydroxylating) | NADPH + O2 + H+ + Limonene => (-)-trans-Carveol + H2O + NADP | cytosol | 1.14.13.48 | ag:AAC25032 | -
rxn19263_c: Carveol Dehydrogenase | NADP + (-)-trans-Carveol <=> Carvol + NADPH + H+ | cytosol | 1.1.1.243 | ag:AAC25032 | -
rxn01788_c: (-)-Limonene,NADPH:oxygen oxidoreductase (7-hydroxylating) | NADPH + O2 + H+ + Limonene => Perillyl alcohol + H2O + NADP | cytosol | 1.14.13.49 | ag:AAC25032 | -